Organism: Pseudothauera lacus. Proteins placed by automatic annotation (unreviewed entries).

Sub-pathway: menaquinol from 1,4-dihydroxy-2-naphthoate
Step 2 of 2: demethylmenaquinone methyltransferase (EC 2.1.1.163); 2-methoxy-6-polyprenyl-1,4-benzoquinol methylase (EC 2.1.1.201). Genes: ubiE (C8261_12415, A0A2T4IDF9)
  a 2-demethylmenaquinol + S-adenosyl-L-methionine = a menaquinol + S-adenosyl-L-homocysteine + H(+) [RHEA:42640]
  a 2-methoxy-6-(all-trans-polyprenyl)benzene-1,4-diol + S-adenosyl-L-methionine = a 5-methoxy-2-methyl-3-(all-trans-polyprenyl)benzene-1,4-diol + S-adenosyl-L-homocysteine + H(+) [RHEA:28286]

Not placed at a step:
Other members. Genes: C8261_13785 (A0A2T4ICU7)

Pathway: menaquinone biosynthesis (quinol/quinone metabolism) in Pseudothauera lacus.
